NAD(+) biosynthesis in Paraprevotella xylaniphila YIT 11841

Class: Cofactor biosynthesis. Proteins placed by automatic annotation (unreviewed entries).

Sub-pathway: iminoaspartate from L-aspartate (oxidase route)
Step 1 of 1: L-aspartate oxidase (EC 1.4.3.16). Genes: HMPREF9442_02208 (F3QVI2)
  L-aspartate + O2 = iminosuccinate + H2O2 [RHEA:25876]

Sub-pathway: nicotinate D-ribonucleotide from nicotinate
Step 1 of 1: nicotinate phosphoribosyltransferase (EC 6.3.4.21). Genes: HMPREF9442_01879 (F3QUK6)
  5-phospho-alpha-D-ribose 1-diphosphate + nicotinate + ATP + H2O = nicotinate beta-D-ribonucleotide + ADP + phosphate + diphosphate [RHEA:36163]

Sub-pathway: quinolinate from iminoaspartate
Step 1 of 1: quinolinate synthase (EC 2.5.1.72). Genes: nadA (HMPREF9442_02221, F3QVJ5)
  iminosuccinate + dihydroxyacetone phosphate = quinolinate + phosphate + 2 H2O + H(+) [RHEA:25888]

Sub-pathway: nicotinate D-ribonucleotide from quinolinate
Step 1 of 1: nicotinate-nucleotide diphosphorylase (carboxylating) (EC 2.4.2.19). Genes: HMPREF9442_03004 (F3QXR5)
  nicotinate beta-D-ribonucleotide + CO2 + diphosphate = quinolinate + 5-phospho-alpha-D-ribose 1-diphosphate + 2 H(+) [RHEA:12733]

Sub-pathway: deamido-NAD(+) from nicotinate D-ribonucleotide
Step 1 of 1: nicotinate-nucleotide adenylyltransferase (EC 2.7.7.18). Genes: nadD (HMPREF9442_00994, F3QS39)
  nicotinate beta-D-ribonucleotide + ATP + H(+) = deamido-NAD(+) + diphosphate [RHEA:22860]

Sub-pathway: NAD(+) from deamido-NAD(+) (L-Gln route)
Step 1 of 1: NAD(+) synthase (glutamine-hydrolyzing) (EC 6.3.5.1). Genes: nadE (HMPREF9442_02809, F3QX75)
  deamido-NAD(+) + L-glutamine + ATP + H2O = L-glutamate + AMP + diphosphate + NAD(+) + H(+) [RHEA:24384]
